Pyridoxal 5'-phosphate salvage in Salmonella enterica subsp. enterica serovar Poona

Class: Cofactor metabolism. Proteins placed by automatic annotation (unreviewed entries).

Sub-pathway: pyridoxal 5'-phosphate from pyridoxal
Step 1 of 1: pyridoxal kinase (EC 2.7.1.35). Genes: pdxY (C9F07_31380, A0A4Z0KJN8)
  pyridoxal + ATP = pyridoxal 5'-phosphate + ADP + H(+) [RHEA:10224]
